Pathway: Steroid degradation - Pseudomonas fluorescens SBW25
KEGG pathway pfs00984
Organism: Pseudomonas fluorescens SBW25 (Prokaryotes > Bacteria > other Gammaproteobacteria > Pseudomonas)
Projected from a reference pathway through KEGG orthologs, so not all of it need apply to this organism.
Class: Metabolism > Xenobiotics biodegradation and metabolism

Reactions:
* 3-Hydroxy-9,10-secoandrosta-1,3,5(10)-triene-9,17-dione => 3,4-Dihydroxy-9,10-secoandrosta-1,3,5(10)-triene-9,17-dione. 3-Hydroxy-9,10-secoandrosta-1,3,5(10)-triene-9,17-dione + Reduced FMN + Oxygen <=> 3,4-Dihydroxy-9,10-secoandrosta-1,3,5(10)-triene-9,17-dione + FMN + H2O (R09819, EC 1.14.14.12). Catalysed by 3-hydroxy-9,10-secoandrosta-1,3,5(10)-triene-9,17-dione monooxygenase reductase component: PFLU_2313.
* 3-[(3aS,4S,5R,7aS)-5-Hydroxy-7a-methyl-1-oxooctahydro-1H-inden-4-yl]-3-oxopropanoyl-CoA => Acetyl-CoA + (3aS,4S,5R,7aS)-5-Hydroxy-7a-methyl-1-oxooctahydro-1H-indene-4-carboxyl-CoA. 3-[(3aS,4S,5R,7aS)-5-Hydroxy-7a-methyl-1-oxooctahydro-1H-inden-4-yl]-3-oxopropanoyl-CoA + CoA <=> (3aS,4S,5R,7aS)-5-Hydroxy-7a-methyl-1-oxooctahydro-1H-indene-4-carboxyl-CoA + Acetyl-CoA (R13479, EC 2.3.1.16). Catalysed by acetyl-CoA acyltransferase: faoB (PFLU_1554), PFLU_4316.
* 9-Carboxy-6-methyl-3,7-dioxononanoyl-CoA => Acetyl-CoA + 7-Carboxy-4-methyl-5-oxoheptanoyl-CoA. 9-Carboxy-6-methyl-3,7-dioxononanoyl-CoA + CoA <=> 7-Carboxy-4-methyl-5-oxoheptanoyl-CoA + Acetyl-CoA (R13483, EC 2.3.1.16). Catalysed by acetyl-CoA acyltransferase: faoB, PFLU_4316.
* (25R)-3-Oxocholest-4-en-26-oyl-CoA <=> (25S)-3-Oxocholest-4-en-26-oyl-CoA (R13462, EC 5.1.99.4). Catalysed by alpha-methylacyl-CoA racemase: PFLU_3789.
* 3,24-Dioxocholest-4-en-26-oyl-CoA => Propanoyl-CoA + 3-Oxochol-4-en-24-oyl-CoA. 3,24-Dioxocholest-4-en-26-oyl-CoA + CoA <=> 3-Oxochol-4-en-24-oyl-CoA + Propanoyl-CoA (R13467, EC 2.3.1.16). Catalysed by acetyl-CoA acyltransferase: faoB, PFLU_4316.
* 3,22-Dioxochol-4-en-24-oyl-CoA => Acetyl-CoA + 3-Oxopregnene-20-carboxyl-CoA. 3,22-Dioxochol-4-en-24-oyl-CoA + CoA <=> 3-Oxopregnene-20-carboxyl-CoA + Acetyl-CoA (R13471, EC 2.3.1.16). Catalysed by acetyl-CoA acyltransferase: faoB, PFLU_4316.
